Tyrosine metabolism in Defluviimonas alba cai42
Subsystem of EMBL GEMs Defluviimonas alba cai42, a genome-scale metabolic model of Defluviimonas alba cai42. It holds 7 reactions and 4 genes.
The model file names no subsystems; reactions are grouped by the subsystem or pathway that their identifiers have in BiGG, VMH, KEGG or MetaCyc, so a group may be only a fragment of its pathway.

- 3-(4-Hydroxyphenyl)pyruvate + O2 → CO2 + Homogentisate in the cytosol. 4 Hydroxyphenylpyruvateoxygen oxidoreductase (EC 1.13.11.27), no gene assigned.
- O2 + Homogentisate → H+ + 4 Maleylacetoacetate in the cytosol. Homogentisateoxygen 1 2 oxidoreductase  decyclizing (EC 1.13.11.5), no gene assigned.
- 4 Maleylacetoacetate → 4 Fumarylacetoacetate in the cytosol. Maleylacetoacetate isomerase (EC 5.2.1.2), encoded by WP_066815246.1.
- H2O + 4 Fumarylacetoacetate → Acetoacetate + Fumarate + H+ in the cytosol. Fumarylacetoacetase (EC 3.7.1.2), encoded by WP_066815247.1.
- H2O + NAD+ + 2-Hydroxy-5-carboxymethylmuconate-Semialdehyde → 2 H+ + NADH + 5-Carboxymethyl-2-hydroxymuconate in the cytosol. 4 carboxy 2 hydroxymuconate 6 semialdehyde dehydrogenase (EC 1.2.1.60), no gene assigned.
- 5-Carboxymethyl-2-hydroxymuconate → 5-Carboxy-2-oxohept-3-enedioate in the cytosol. 5 carboxymethyl 2 hydroxymuconate delta isomerase (EC 5.3.3.10), no gene assigned.
- 2-Hydroxyhepta-2-4-dienedioate ⇌ 2-Oxohept-3-ene-1,7-dioate in the cytosol. 2-hydroxyhepta-2,4-diene-1,7-dioate isomerase, encoded by WP_066814946.1 or WP_066815871.1.

Genes: WP_066815247.1, WP_066814946.1, WP_066815871.1, WP_066815246.1